Galactosylcyclitol biosynthesis

Organism: Cynara cardunculus var. scolymus
Source: Plant Reactome R-CCD-1119341; GO: carbohydrate derivative biosynthetic process (GO:1901137)

Inferred computationally, by protein orthology, from the curated rice pathway; names of forms and residue numbers follow that pathway's proteins.

Part of: Secondary metabolism

Steps (the source gives no order):

Step 1. D-ononitol+galactinol->D-galactosylononitol+myo-inositol
Reaction: D-ononitol + galactinol => D-galactosylononitol + myo-inositol
Compartment: cytosol
Where:
  galactinol = alpha-D-galactosyl-(1->3)-1D-myo-inositol

Step 2. D-pinitol+galactinol->galactopinitol A+myo-inositol
Reaction: D-pinitol + galactinol => galactopinitol A + myo-inositol
Compartment: cytosol
Catalysed by: galactosyltransferase family, hexosyltransferase activity (EC 2.4.1)
Where:
  galactosyltransferase family = any of Homologues of galactosyltransferase family protein (LOC_OS06G07905.1), Homologues of galactosyltransferase (LOC_OS02G35870.1), Ccrd_008715
  Homologues of galactosyltransferase family protein (LOC_OS06G07905.1) = any of Ccrd_007733, Ccrd_021944
  Homologues of galactosyltransferase (LOC_OS02G35870.1) = any of Ccrd_006715, Ccrd_006722, Ccrd_025317

Members (6): Ccrd_006715, Ccrd_006722, Ccrd_007733, Ccrd_008715, Ccrd_021944, Ccrd_025317